Organism: Enterococcus casseliflavus EC20. Proteins placed by automatic annotation (unreviewed entries).

Sub-pathway: (4-hydroxyphenyl)pyruvate from prephenate (NAD(+) route)
Step 1 of 1: prephenate dehydrogenase (EC 1.3.1.12). Genes: ECBG_00972 (C9A892)
  prephenate + NAD(+) = 3-(4-hydroxyphenyl)pyruvate + CO2 + NADH [RHEA:13869]

Pathway: L-tyrosine biosynthesis (amino-acid biosynthesis) in Enterococcus casseliflavus EC20.
